Gemmobacter-aquarius (paromita98/RECONSTRUCTION-OF-GENOME-SCALE-METABOLIC-MODEL): atrazine degradation I (aerobic)
Organism: Paragemmobacter aquarius
5 reactions and 1 gene.

1. Atrazine chlorohydrolase, EC 3.8.1.8
   H2O + Atrazine ⇌ H+ + Cl- + Hydroxyatrazine  (cytosol)

2. 4-(ethylamino)-2-hydroxy-6-(isopropylamino)-1,3,5-triazine ethylaminohydrolase, EC 3.5.4.43
   H2O + 2-Chloro-4-hydroxy-6-amino-1,3,5-triazine ⇌ H+ + Cl- + Ammelide  (cytosol)
   Genes: NZ_CP028918_1_2508461_2507178

3. N-isopropylammelide isopropylaminohydrolase, EC 3.5.4.42
   H2O + H+ + Ammelide ⇌ NH3 + Cyanuric acid  (cytosol)

4. N-Isopropylammelide isopropylaminohydrolase, EC 3.5.4.42
   H2O + H+ + N-Isopropylammelide ⇌ Cyanuric acid + 2-Propanamine  (cytosol)

5. 4-(Ethylamino)-2-hydroxy-6-(isopropylamino)-1,3,5-triazine ethylaminohydrolase, EC 3.5.4.43
   H2O + H+ + Hydroxyatrazine ⇌ Ethylamine + N-Isopropylammelide  (cytosol)
   Genes: NZ_CP028918_1_2508461_2507178